Organism: Setaria italica. Proteins placed by automatic annotation (unreviewed entries).

Sub-pathway: 2-amino-4-hydroxy-6-hydroxymethyl-7,8-dihydropteridine diphosphate from 7,8-dihydroneopterin triphosphate
Step 3 of 4: dihydroneopterin aldolase (EC 4.1.2.25). Genes: LOC101767252 (K3YK60), LOC101773590 (K3ZWK7)
  7,8-dihydroneopterin = 6-hydroxymethyl-7,8-dihydropterin + glycolaldehyde [RHEA:10540]

Sub-pathway: 4-aminobenzoate from chorismate
Step 1 of 2: aminodeoxychorismate synthase (EC 2.6.1.85). Genes: SETIT_005831mg (K3XV74)
  chorismate + L-glutamine = 4-amino-4-deoxychorismate + L-glutamate [RHEA:11672]

Sub-pathway: 7,8-dihydrofolate from 2-amino-4-hydroxy-6-hydroxymethyl-7,8-dihydropteridine diphosphate and 4-aminobenzoate
Step 1 of 2: dihydropteroate synthase (EC 2.5.1.15); 2-amino-4-hydroxy-6-hydroxymethyldihydropteridine diphosphokinase (EC 2.7.6.3). Genes: LOC101784334 (K3XGF0), SETIT_026336mg (K3ZID4), SETIT_029695mg (K3ZSW5)
  (7,8-dihydropterin-6-yl)methyl diphosphate + 4-aminobenzoate = 7,8-dihydropteroate + diphosphate [RHEA:19949]
  6-hydroxymethyl-7,8-dihydropterin + ATP = (7,8-dihydropterin-6-yl)methyl diphosphate + AMP + H(+) [RHEA:11412]

Sub-pathway: 5,6,7,8-tetrahydrofolate from 7,8-dihydrofolate
Step 1 of 1: dihydrofolate reductase (EC 1.5.1.3); thymidylate synthase (EC 2.1.1.45). Genes: LOC101778216 (K3ZI20), LOC101772369 (K3ZSB7)
  (6S)-5,6,7,8-tetrahydrofolate + NADP(+) = 7,8-dihydrofolate + NADPH + H(+) [RHEA:15009]
  dUMP + (6R)-5,10-methylene-5,6,7,8-tetrahydrofolate = 7,8-dihydrofolate + dTMP [RHEA:12104]

Pathway: tetrahydrofolate biosynthesis (cofactor biosynthesis) in Setaria italica.
